Pyridoxal 5'-phosphate biosynthesis in Tessaracoccus bendigoensis DSM 12906

Class: Cofactor biosynthesis. Proteins placed by automatic annotation (unreviewed entries).

Member: pyridoxal 5'-phosphate synthase (glutamine hydrolyzing) (EC 4.3.3.6). Genes: pdxS (SAMN02745244_02105, A0A1M6HXE6)
  aldehydo-D-ribose 5-phosphate + D-glyceraldehyde 3-phosphate + L-glutamine = pyridoxal 5'-phosphate + L-glutamate + phosphate + 3 H2O + H(+) [RHEA:31507]
Member: pyridoxal 5'-phosphate synthase (glutamine hydrolyzing) (EC 4.3.3.6); glutaminase (EC 3.5.1.2). Genes: pdxT (SAMN02745244_02106, A0A1M6HXJ5)
  aldehydo-D-ribose 5-phosphate + D-glyceraldehyde 3-phosphate + L-glutamine = pyridoxal 5'-phosphate + L-glutamate + phosphate + 3 H2O + H(+) [RHEA:31507]
  L-glutamine + H2O = L-glutamate + NH4(+) [RHEA:15889]
